A KEGG organism pathway
Organism: Micropterus salmoides (largemouth bass) (Eukaryotes > Animals > Fishes > other Teleostei)
Derived from the reference map by orthology, which does not show that the pathway is active here.

Interactions and regulation (reference wiring, genes placed by orthology):
- Key: -> activation, -| inhibition, => induced expression, =| repressed expression, --- binding, -+- dissociation, ..> indirect effect, -/- lost interaction, ... state change.
- hgs --- tsg101a
- ppiaa/ppiab --- 119884219 [TRPO3]
- 119884219 [TRPO3] --- cpsf6/119890722 [CPSF6_7]
- cpsf6/119890722 [CPSF6_7] --- 119884219 [TRPO3]
- 119884219 [TRPO3] --- ppiaa/ppiab
- ran --- xpo1a/xpo1b/119901443 [XPO1]
- aff4 --- cdk9; ccnt1/ccnt2a/119901978 [CCNT]; mllt1a/mllt3
- cdk9 phosphorylates nelfa group (nelfa, nelfcd, 119884651 [WHSC2], 119884715 [COBRA1]) and supt4h1/supt5h

Genes:
- furina (119890467): furin (paired basic amino acid cleaving enzyme) a [K01349; EC 3.4.21.75]
- furinb (119893111): furin (paired basic amino acid cleaving enzyme) b isoform X1 [K01349; EC 3.4.21.75]
- cdk9 (119914524): cyclin-dependent kinase 9 [K02211; EC 2.7.11.22, 2.7.11.23]
- ppiaa (119891606): peptidyl-prolyl cis-trans isomerase A [K03767; EC 5.2.1.8]
- ppiab (119915085): peptidylprolyl isomerase Ab (cyclophilin A) [K03767; EC 5.2.1.8]
- 119897901: C-C chemokine receptor type 5-like [K04180]
- 119912931: C-C chemokine receptor type 1-like isoform X1 [K04180]
- 119902454: C-X-C chemokine receptor type 4-like [K04189]
- 119903907: C-X-C chemokine receptor type 4-like [K04189]
- ep300b (119884942): histone acetyltransferase p300 isoform X1 [K04498; EC 2.3.1.48]
- crebbpb (119889798): CREB binding protein b isoform X1 [K04498; EC 2.3.1.48]
- crebbpa (119899431): CREB-binding protein isoform X1 [K04498; EC 2.3.1.48]
- ep300a (119916588): histone acetyltransferase p300 isoform X1 [K04498; EC 2.3.1.48]
- kat2a (119892362): histone acetyltransferase KAT2A [K06062; EC 2.3.1.48]
- kat2b (119906667): histone acetyltransferase KAT2B [K06062; EC 2.3.1.48]
- 119897409: T-cell surface glycoprotein CD4 [K06454]
- ran (119888994): GTP-binding nuclear protein Ran [K07936]
- pin1 (119898707): peptidyl-prolyl cis-trans isomerase NIMA-interacting 1 [K09578; EC 5.2.1.8]
- 119888339: microtubule-associated protein 1B-like [K10429]
- map1aa (119890283): microtubule-associated protein 1A isoform X1 [K10429]
- map1ab (119893823): microtubule-associated protein 1B isoform X1 [K10429]
- 119910424: microtubule-associated protein 1S-like isoform X1 [K10429]
- map1b (119915027): LOW QUALITY PROTEIN: microtubule-associated protein 1B [K10429]
- 119892140: SWI/SNF-related matrix-associated actin-dependent regulator of chromatin subfamily B member 1 [K11648]
- 119914554: SWI/SNF-related matrix-associated actin-dependent regulator of chromatin subfamily B member 1-like [K11648]
- ranbp2 (119903929): ranBP2-like and GRIP domain-containing protein 3 isoform X1 [K12172; EC 2.3.2.-]
- hgs (119890923): hepatocyte growth factor-regulated tyrosine kinase substrate isoform X1 [K12182]
- tsg101a (119893566): tumor susceptibility 101a [K12183]
- chmp4ba (119886053): charged multivesicular body protein 4b [K12194]
- 119893313: charged multivesicular body protein 4b-like [K12194]
- 119905695: charged multivesicular body protein 4b-like [K12194]
- 119890645: charged multivesicular body protein 6-like [K12195]
- 119916067: charged multivesicular body protein 6-like [K12195]
- 119887536: vacuolar protein sorting-associated protein 4A-like [K12196]
- vps4a (119893311): vacuolar protein sorting-associated protein 4A [K12196]
- 119901047: vacuolar protein sorting-associated protein 4B-like [K12196]
- vps4b (119902075): vacuolar protein sorting-associated protein 4B isoform X1 [K12196]
- pdcd6ip (119907067): programmed cell death 6-interacting protein isoform X1 [K12200]
- xpo1a (119897828): exportin-1 [K14290]
- 119901443: exportin-1-like isoform X1 [K14290]
- xpo1b (119917375): LOW QUALITY PROTEIN: exportin-1 [K14290]
- nup153 (119908163): LOW QUALITY PROTEIN: nuclear pore complex protein Nup153 [K14296]
- 119890722: cleavage and polyadenylation specificity factor subunit 7-like [K14398]
- cpsf6 (119917949): LOW QUALITY PROTEIN: cleavage and polyadenylation specificity factor subunit 6 [K14398]
- supt4h1 (119895783): transcription elongation factor SPT4 [K15171]
- supt5h (119882434): transcription elongation factor SPT5 isoform X1 [K15172]
- 119884651: negative elongation factor A [K15179]
- nelfa (119912221): negative elongation factor A [K15179]
- 119884715: negative elongation factor B [K15180]
- nelfcd (119885933): negative elongation factor C/D [K15181]
- aff4 (119894970): AF4/FMR2 family member 4 [K15185]
- mllt1a (119900440): YEATS domain-containing protein 1/3 [K15187]
- mllt3 (119912204): YEATS domain-containing protein 1/3 [K15187]
- ccnt1 (119883938): cyclin T [K15188]
- 119901978: cyclin T [K15188]
- ccnt2a (119903867): cyclin T [K15188]
- 119884219: transportin-3 [K15436]
- bicd2b (119886337): protein bicaudal D homolog 2 [K18739]
- bicd1a (119894293): protein bicaudal D homolog 1 isoform X1 [K18739]
- zgc:162200 (119905227): LOW QUALITY PROTEIN: protein bicaudal D homolog 2 [K18739]
- 119918500: protein bicaudal D homolog 1-like [K18739]
- 119919220: protein bicaudal D homolog 2-like [K18739]
- samhd1a (119905864): deoxynucleoside triphosphate triphosphohydrolase SAMHD1 [K22544; EC 3.1.5.-]
- 119905865: deoxynucleoside triphosphate triphosphohydrolase SAMHD1 [K22544; EC 3.1.5.-]
- serinc5 (119891163): serine incorporator 5 [K25655]
- 119884332: serine incorporator 1-like [K25661]
- serinc3 (119885982): serine incorporator 1 [K25661]
- fez1 (119896027): fasciculation and elongation protein zeta-1 isoform X1 [K25663]
- mdfic (119918191): MyoD family inhibitor domain-containing protein [K27688]

Name of this pathway: Viral life cycle - HIV-1 - Micropterus salmoides (largemouth bass)
KEGG pathway msam03250
Class: Genetic Information Processing > Information processing in viruses
